Nucleotide Salvage Pathway in Geotoga petraea WG14
Subsystem of EMBL GEMs Geotoga petraea WG14, a genome-scale metabolic model of Geotoga petraea WG14. It holds 83 reactions and 40 genes.
The model file names no subsystems; reactions are grouped by the subsystem or pathway that their identifiers have in BiGG, VMH, KEGG or MetaCyc, so a group may be only a fragment of its pathway.

- 2',3'-Cyclic UMP + H2O => 3'-UMP + H+ in the periplasm. 2',3'-cyclic-nucleotide phosphodiesterase (UMP) (periplasm) (EC 3.1.4.16), encoded by WP_091401765.1.
- 3'-UMP + H2O => Phosphate + Uridine in the periplasm. 3'-nucleotidase (UMP) (periplasm) (EC 3.1.3.6), encoded by WP_091401765.1.
- 2',3'-Cyclic CMP + H2O => 3'-cmp + H+ in the periplasm. 2',3'-cyclic-nucleotide phosphodiesterase (CMP) (periplasm) (EC 3.1.4.16), encoded by WP_091401765.1.
- 3'-cmp + H2O => Cytidine + Phosphate in the periplasm. 3'-nucleotidase (CMP) (periplasm) (EC 3.1.3.6), encoded by WP_091401765.1.
- 2',3'-Cyclic AMP + H2O => 3'-AMP + H+ in the periplasm. 2',3'-cyclic-nucleotide phosphodiesterase (AMP) (periplasm) (EC 3.1.4.16), encoded by WP_091401765.1.
- 3'-AMP + H2O => Adenosine + Phosphate in the periplasm. 3'-nucleotidase (AMP) (periplasm) (EC 3.1.3.6), encoded by WP_091401765.1.
- 2',3'-Cyclic GMP + H2O => 3'-GMP + H+ in the periplasm. 2',3'-cyclic-nucleotide phosphodiesterase (GMP) (periplasm) (EC 3.1.4.16), encoded by WP_091401765.1.
- 3'-GMP + H2O => Guanosine + Phosphate in the periplasm. 3'-nucleotidase (GMP) (periplasm) (EC 3.1.3.6), encoded by WP_091401765.1.
- AMP + ATP <=> 2 ADP in the cytosol. Adenylate kinase (EC 2.7.4.3), encoded by WP_091402054.1.
- AMP + GTP <=> ADP + GDP in the cytosol. Adentylate kinase (GTP) (EC 2.7.4.4), encoded by WP_091402054.1 or WP_091404494.1.
- ATP + H+ + H2O => ITP + Ammonium in the cytosol. ATP amine hydrolysis (spontaneous) (EC 3.5.4.18), spontaneous (no gene).
- AMP + ITP <=> ADP + IDP in the cytosol. Adentylate kinase (ITP), encoded by WP_091402054.1.
- H2O + ITP => H+ + IDP + Phosphate in the cytosol. Nucleoside-triphosphatase (ITP) (EC 3.6.1.5), encoded by WP_091402643.1.
- H2O + ITP => H+ + IMP + Diphosphate in the cytosol. Nucleoside triphosphate pyrophosphorylase (itp) (EC 3.6.1.8), encoded by WP_091402639.1.
- H2O + IMP => Inosine + Phosphate in the cytosol. 5'-nucleotidase (IMP) (EC 3.1.3.5), encoded by WP_091403419.1 or WP_091403598.1.
- Inosine + Phosphate <=> Hypoxanthine + Alpha-D-Ribose 1-phosphate in the cytosol. Purine-nucleoside phosphorylase (Inosine) (EC 2.4.2.15), encoded by WP_091402508.1 or WP_091402973.1 or WP_091403391.1.
- Hypoxanthine + 5-Phospho-alpha-D-ribose 1-diphosphate => IMP + Diphosphate in the cytosol. Hypoxanthine phosphoribosyltransferase (Hypoxanthine) (EC 2.4.2.8), encoded by WP_091402975.1.
- Deoxyinosine + Phosphate <=> 2-Deoxy-D-ribose 1-phosphate + Hypoxanthine in the cytosol. Purine-nucleoside phosphorylase (Deoxyinosine) (EC 2.4.2.4), encoded by WP_091402508.1 or WP_091403391.1.
- Deoxyuridine + Phosphate <=> 2-Deoxy-D-ribose 1-phosphate + Uracil in the cytosol. Deoxyuridine phosphorylase (EC 2.4.2.4), encoded by WP_091402508.1 or WP_091403391.1.
- Deoxyadenosine + Phosphate <=> 2-Deoxy-D-ribose 1-phosphate + Adenine in the cytosol. Purine-nucleoside phosphorylase (Deoxyadenosine) (EC 2.4.2.1), encoded by WP_091402508.1 or WP_091402973.1 or WP_091403391.1.
- Deoxyguanosine + Phosphate <=> 2-Deoxy-D-ribose 1-phosphate + Guanine in the cytosol. Purine-nucleoside phosphorylase (Deoxyguanosine) (EC 2.4.2.4), encoded by WP_091402508.1 or WP_091402973.1 or WP_091403391.1.
- Phosphate + Thymidine <=> 2-Deoxy-D-ribose 1-phosphate + Thymine in the cytosol. Thymidine phosphorylase (EC 2.4.2.4), encoded by WP_091402609.1.
- Guanine + 5-Phospho-alpha-D-ribose 1-diphosphate => GMP + Diphosphate in the cytosol. Guanine phosphoribosyltransferase (EC 2.4.2.8), encoded by WP_091404983.1.
- ATP + GMP <=> ADP + GDP in the cytosol. Guanylate kinase (GMP:ATP) (EC 2.7.4.8), encoded by WP_091404494.1.
- GMP + H2O => Guanosine + Phosphate in the cytosol. 5'-nucleotidase (GMP) (EC 3.1.3.5), encoded by WP_091403419.1 or WP_091403598.1 or WP_091405433.1.
- Guanosine + Phosphate <=> Guanine + Alpha-D-Ribose 1-phosphate in the cytosol. Purine-nucleoside phosphorylase (Guanosine) (EC 2.4.2.15), encoded by WP_091402508.1 or WP_091402973.1 or WP_091403391.1.
- Adenosine + Phosphate <=> Adenine + Alpha-D-Ribose 1-phosphate in the cytosol. Purine-nucleoside phosphorylase (Adenosine) (EC 2.4.2.1), encoded by WP_091402508.1 or WP_091402973.1 or WP_091403391.1.
- Adenine + H+ + H2O => Hypoxanthine + Ammonium in the cytosol. Adenine deaminase (EC 3.5.4.2), encoded by WP_091405273.1.
- Adenine + 5-Phospho-alpha-D-ribose 1-diphosphate => AMP + Diphosphate in the cytosol. Adenine phosphoribosyltransferase (EC 2.4.2.8), encoded by WP_091404983.1.
- Phosphate + Xanthosine <=> Alpha-D-Ribose 1-phosphate + Xanthine in the cytosol. Purine-nucleoside phosphorylase (Xanthosine) (EC 2.4.2.1), encoded by WP_091402508.1 or WP_091403391.1.
- 5-Phospho-alpha-D-ribose 1-diphosphate + Xanthine => Diphosphate + Xanthosine 5'-phosphate in the cytosol. Xanthine phosphoribosyltransferase (EC 2.4.2.8), encoded by WP_091402975.1.
- H2O + Xanthosine 5'-phosphate => Phosphate + Xanthosine in the cytosol. 5'-nucleotidase (XMP) (EC 3.1.3.5), encoded by WP_091403419.1 or WP_091403598.1 or WP_091405433.1.
- 5-Phospho-alpha-D-ribose 1-diphosphate + Uracil => Diphosphate + UMP in the cytosol. Uracil phosphoribosyltransferase (EC 2.4.2.9), encoded by WP_091401913.1 or WP_091402546.1.
- H2O + UMP => Phosphate + Uridine in the cytosol. 5'-nucleotidase (UMP) (EC 3.1.3.5), encoded by WP_091403419.1 or WP_091403560.1 or WP_091403598.1 or WP_091405433.1.
- ATP + Uridine => ADP + H+ + UMP in the cytosol. Uridine kinase  ATPUridine (EC 2.7.1.48), encoded by WP_091402333.1 or WP_091403751.1.
- ATP + UMP <=> ADP + UDP in the cytosol. UMP kinase (EC 2.7.4.4), encoded by WP_091402226.1 or WP_091403344.1.
- GTP + Uridine => GDP + H+ + UMP in the cytosol. Uridine kinase (GTP:Uridine) (EC 2.7.1.48), encoded by WP_091402333.1 or WP_091403751.1.
- ATP + CMP <=> ADP + CDP in the cytosol. Cytidylate kinase (CMP) (EC 2.7.4.25), encoded by WP_091402226.1 or WP_091403344.1.
- ATP + CDP <=> ADP + CTP in the cytosol. Nucleoside-diphosphate kinase (ATP:CDP) (EC 2.7.4.6), encoded by WP_091402619.1.
- CTP + H2O => CDP + H+ + Phosphate in the cytosol. Nucleoside-triphosphatase (CTP) (EC 3.6.1.5), encoded by WP_091402643.1.
- CDP + Reduced thioredoxin => DCDP + H2O + Oxidized thioredoxin in the cytosol. Ribonucleoside-diphosphate reductase (CDP) (EC 1.17.4.1), encoded by WP_091402540.1.
- ATP + DCMP <=> ADP + DCDP in the cytosol. Cytidylate kinase (dCMP) (EC 2.7.4.25), encoded by WP_091402226.1 or WP_091403344.1.
- ATP + DCDP <=> ADP + DCTP in the cytosol. Nucleoside-diphosphate kinase (ATP:dCDP) (EC 2.7.4.6), encoded by WP_091402619.1.
- ATP + DAMP <=> ADP + DADP in the cytosol. Deoxyadenylate kinase (EC 2.7.4.3), encoded by WP_091402054.1 or WP_091404958.1.
- ATP + DADP <=> ADP + DATP in the cytosol. Nucleoside-diphosphate kinase (ATP:dADP) (EC 2.7.4.6), encoded by WP_091402619.1.
- DATP + H+ + H2O => DITP + Ammonium in the cytosol. DATP amine hydrolysis (spontaneous), spontaneous (no gene).
- DITP + H2O => DIMP + H+ + Diphosphate in the cytosol. Nucleoside triphosphate pyrophosphorylase (ditp) (EC 3.6.1.66), encoded by WP_091402639.1.
- DIMP + H2O => Deoxyinosine + Phosphate in the cytosol. 5'-nucleotidase (dIMP), no gene assigned.
- 2 GTP => 2 Diphosphate + Cyclic diguanosine monophosphate in the cytosol. Diguanylate cyclase, encoded by WP_091402518.1 or WP_091402893.1 or WP_091403138.1 or WP_091403312.1 or WP_091403330.1 or WP_091405100.1 or WP_091405237.1 or WP_091405356.1.
- GTP + H+ + H2O => Ammonium + XTP in the cytosol. GTP amine hydrolysis (spontaneous), spontaneous (no gene).
- H2O + XTP => H+ + Diphosphate + Xanthosine 5'-phosphate in the cytosol. Nucleoside triphosphate pyrophosphorylase (xtp) (EC 3.6.1.66), encoded by WP_091402639.1.
- H2O + 5-Phosphoguanylyl(3->5)guanosine => 2 GMP + H+ in the cytosol. Linear diguanylate phosphodiesterase, no gene assigned.
- ATP + GDP <=> ADP + GTP in the cytosol. Nucleoside-diphosphate kinase (ATP:GDP) (EC 2.7.4.6), encoded by WP_091402619.1.
- ATP + UDP <=> ADP + UTP in the cytosol. Nucleoside-diphosphate kinase (ATP:UDP) (EC 2.7.4.6), encoded by WP_091402619.1.
- H2O + UTP => H+ + Diphosphate + UMP in the cytosol. Nucleoside triphosphate pyrophosphorylase (utp) (EC 3.6.1.8), encoded by WP_091402639.1.
- ATP + H+ + Nicotinate D-ribonucleotide <=> Deamino-NAD+ + Diphosphate in the cytosol. Nicotinate-nucleotide adenylyltransferase (EC 2.7.7.18), encoded by WP_091404284.1.
- DCMP + H2O => Deoxycytidine + Phosphate in the cytosol. 5'-nucleotidase (dCMP) (EC 3.1.3.89), encoded by WP_091403419.1 or WP_091405433.1.
- Deoxycytidine + H+ + H2O => Deoxyuridine + Ammonium in the cytosol. Deoxycytidine deaminase (EC 3.5.4.5), encoded by WP_091404552.1.
- ATP + Deoxyuridine => ADP + DUMP + H+ in the cytosol. Deoxyuridine kinase (ATP:Deoxyuridine) (EC 2.7.1.21), encoded by WP_091404955.1.
- DUMP + H2O => Deoxyuridine + Phosphate in the cytosol. 5'-nucleotidase (dUMP) (EC 3.1.3.89), encoded by WP_091403419.1 or WP_091403560.1 or WP_091405433.1.
- ATP + DUMP <=> ADP + DUDP in the cytosol. Uridylate kinase (dUMP) (EC 2.7.4.9), encoded by WP_091402226.1 or WP_091403344.1.
- ATP + DUDP <=> ADP + DUTP in the cytosol. Nucleoside-diphosphate kinase (ATP:dUDP) (EC 2.7.4.6), encoded by WP_091402619.1.
- DUTP + H2O => DUMP + H+ + Diphosphate in the cytosol. DUTP diphosphatase (EC 3.6.1.23), encoded by WP_091402639.1 or WP_091403492.1.
- CMP + H2O => Cytidine + Phosphate in the cytosol. 5'-nucleotidase (CMP) (EC 3.1.3.91), encoded by WP_091403419.1 or WP_091403598.1 or WP_091405433.1.
- Cytidine + H+ + H2O => Ammonium + Uridine in the cytosol. Cytidine deaminase (EC 3.5.4.5), encoded by WP_091404552.1.
- ATP + Cytidine => ADP + CMP + H+ in the cytosol. ATP:cytidine 5'-phosphotransferase (EC 2.7.1.48), encoded by WP_091402333.1.
- Cytidine + GTP => CMP + GDP + H+ in the cytosol. Cytidine kinase (GTP) (EC 2.7.1.48), encoded by WP_091402333.1 or WP_091403751.1.
- DAMP + H2O => Deoxyadenosine + Phosphate in the cytosol. 5'-nucleotidase (dAMP) (EC 3.1.3.89), encoded by WP_091403419.1 or WP_091405433.1.
- AMP + H2O => Adenosine + Phosphate in the cytosol. 5'-nucleotidase (AMP) (EC 3.1.3.5), encoded by WP_091403419.1 or WP_091403598.1 or WP_091405433.1.
- Adenosine + H+ + H2O => Inosine + Ammonium in the cytosol. Adenosine deaminase (EC 3.5.4.4), encoded by WP_091402078.1.
- Adenosine + ATP => ADP + AMP + H+ in the cytosol. Adenosine kinase (EC 2.7.1.74), encoded by WP_091402054.1 or WP_091404575.1.
- GTP + H2O => GDP + H+ + Phosphate in the cytosol. Nucleoside-triphosphatase (GTP) (EC 3.6.5.6), encoded by WP_091402643.1.
- GTP + H2O => GMP + H+ + Diphosphate in the cytosol. Nucleoside triphosphate pyrophosphorylase (gtp) (EC 3.6.1.8), encoded by WP_091402639.1.
- ADP + Reduced thioredoxin => DADP + H2O + Oxidized thioredoxin in the cytosol. Ribonucleoside-diphosphate reductase (ADP) (EC 1.17.4.1), encoded by WP_091402540.1.
- GDP + Reduced thioredoxin => DGDP + H2O + Oxidized thioredoxin in the cytosol. Ribonucleoside-diphosphate reductase (GDP) (EC 1.17.4.1), encoded by WP_091402540.1.
- ATP + DGDP <=> ADP + DGTP in the cytosol. Nucleoside-diphosphate kinase (ATP:dGDP) (EC 2.7.4.6), encoded by WP_091402619.1.
- DGTP + H2O => DGMP + H+ + Diphosphate in the cytosol. Nucleoside triphosphate pyrophosphorylase (dgtp) (EC 3.6.1.19), encoded by WP_091402639.1.
- DGMP + H2O => Deoxyguanosine + Phosphate in the cytosol. 5'-nucleotidase (dGMP) (EC 3.1.3.89), encoded by WP_091403419.1 or WP_091405433.1.
- Reduced thioredoxin + UDP => DUDP + H2O + Oxidized thioredoxin in the cytosol. Ribonucleoside-diphosphate reductase (UDP) (EC 1.17.4.1), encoded by WP_091402540.1.
- ATP + DTMP <=> ADP + DTDP in the cytosol. DTMP kinase (EC 2.7.4.9), encoded by WP_091404391.1.
- ATP + DTDP <=> ADP + DTTP in the cytosol. Nucleoside-diphosphate kinase (ATP:dTDP) (EC 2.7.4.6), encoded by WP_091402619.1.
- DTMP + H2O => Phosphate + Thymidine in the cytosol. 5'-nucleotidase (dTMP) (EC 3.1.3.89), encoded by WP_091403419.1 or WP_091403560.1 or WP_091405433.1.
- ATP + Thymidine => ADP + DTMP + H+ in the cytosol. Thymidine kinase (ATP:thymidine) (EC 2.7.1.21), encoded by WP_091404955.1.